Organism: Micromonospora jinlongensis. Proteins placed by automatic annotation (unreviewed entries).

Sub-pathway: isopentenyl diphosphate from 1-deoxy-D-xylulose 5-phosphate
Step 1 of 6: 1-deoxy-D-xylulose-5-phosphate reductoisomerase (EC 1.1.1.267). Genes: dxr (HNR22_005221, A0A7Z0BHP0)
  2-C-methyl-D-erythritol 4-phosphate + NADP(+) = 1-deoxy-D-xylulose 5-phosphate + NADPH + H(+) [RHEA:13717]
Step 2 of 6: 2-C-methyl-D-erythritol 4-phosphate cytidylyltransferase (EC 2.7.7.60). Genes: ispD (HNR22_003520, A0A7Y9X440), ispD (HNR22_005819, A0A7Z0BI56)
  2-C-methyl-D-erythritol 4-phosphate + CTP + H(+) = 4-CDP-2-C-methyl-D-erythritol + diphosphate [RHEA:13429]
Step 3 of 6: 4-(cytidine 5'-diphospho)-2-C-methyl-D-erythritol kinase (EC 2.7.1.148). Genes: ispE (HNR22_004591, A0A7Z0BH48)
  4-CDP-2-C-methyl-D-erythritol + ATP = 4-CDP-2-C-methyl-D-erythritol 2-phosphate + ADP + H(+) [RHEA:18437]
Step 4 of 6: 2-C-methyl-D-erythritol 2,4-cyclodiphosphate synthase (EC 4.6.1.12). Genes: ispF (HNR22_003519, A0A7Y9X3K8)
  4-CDP-2-C-methyl-D-erythritol 2-phosphate = 2-C-methyl-D-erythritol 2,4-cyclic diphosphate + CMP [RHEA:23864]
Step 5 of 6: (E)-4-hydroxy-3-methylbut-2-enyl-diphosphate synthase (flavodoxin) (EC 1.17.7.3). Genes: ispG (HNR22_005223, A0A7Y9X5H1)
  (2E)-4-hydroxy-3-methylbut-2-enyl diphosphate + oxidized [flavodoxin] + H2O + 2 H(+) = 2-C-methyl-D-erythritol 2,4-cyclic diphosphate + reduced [flavodoxin] [RHEA:43604]
Step 6 of 6: 4-hydroxy-3-methylbut-2-enyl diphosphate reductase (EC 1.17.7.4). Genes: ispH (HNR22_004715, A0A7Y9X4V8)
  isopentenyl diphosphate + 2 oxidized [2Fe-2S]-[ferredoxin] + H2O = (2E)-4-hydroxy-3-methylbut-2-enyl diphosphate + 2 reduced [2Fe-2S]-[ferredoxin] + 2 H(+) [RHEA:24488]
  dimethylallyl diphosphate + 2 oxidized [2Fe-2S]-[ferredoxin] + H2O = (2E)-4-hydroxy-3-methylbut-2-enyl diphosphate + 2 reduced [2Fe-2S]-[ferredoxin] + 2 H(+) [RHEA:24825]

Pathway: isopentenyl diphosphate biosynthesis via DXP pathway (isoprenoid biosynthesis) in Micromonospora jinlongensis.
